# Nicotinate and nicotinamide metabolism - Thermotoga maritima MSB8
KEGG pathway tmi00760
Organism: Thermotoga maritima MSB8 (Prokaryotes > Bacteria > Thermotogota > Thermotoga)
Projected from a reference pathway through KEGG orthologs, so not all of it need apply to this organism.
Class: Metabolism > Metabolism of cofactors and vitamins

NAD biosynthesis, aspartate => quinolinate => NAD (module M00115, complete in this genome)
1) L-Aspartate => Iminoaspartate. L-Aspartate + NAD+ <=> Iminoaspartate + NADH + H+ (R07410, EC 1.4.1.21). Catalysed by aspartate dehydrogenase: THEMA_06030. Alternatively: L-Aspartate + NADP+ <=> Iminoaspartate + NADPH + H+ (R07407, EC 1.4.1.21). Catalysed by aspartate dehydrogenase: THEMA_06030.
2) Iminoaspartate => Quinolinate. Quinolinate + 2 H2O + Orthophosphate <=> Iminoaspartate + Glycerone phosphate (R04292, EC 2.5.1.72). Catalysed by quinolinate synthase: THEMA_06025.
3) Quinolinate => Nicotinate D-ribonucleotide. Nicotinate D-ribonucleotide + Diphosphate + CO2 <=> Quinolinate + 5-Phospho-alpha-D-ribose 1-diphosphate (R03348, EC 2.4.2.19). Catalysed by nicotinate-nucleotide pyrophosphorylase (carboxylating): THEMA_06020.
4) Nicotinate D-ribonucleotide <=> Deamino-NAD+. ATP + Nicotinate D-ribonucleotide <=> Diphosphate + Deamino-NAD+ (R03005, EC 2.7.7.18). Catalysed by nicotinate-nucleotide adenylyltransferase: nadD (THEMA_04320).
5) Deamino-NAD+ => NAD+. ATP + Deamino-NAD+ + Ammonia <=> AMP + Diphosphate + NAD+ (R00189, EC 6.3.1.5). Catalysed by NAD+ synthase: THEMA_01440. Alternatively: ATP + Deamino-NAD+ + L-Glutamine + H2O <=> AMP + Diphosphate + NAD+ + L-Glutamate (R00257, EC 6.3.5.1). Catalysed by NAD+ synthase (glutamine-hydrolysing): THEMA_08070.

Further reactions
* Nicotinate D-ribonucleotide <=> Nicotinate. Nicotinate D-ribonucleotide + Diphosphate + ADP + Orthophosphate <=> Nicotinate + 5-Phospho-alpha-D-ribose 1-diphosphate + ATP + H2O + H+ (R01724, EC 6.3.4.21). Catalysed by nicotinate phosphoribosyltransferase: THEMA_02320.
* Nicotinate D-ribonucleotide => Nicotinate D-ribonucleoside. Nicotinate D-ribonucleotide + H2O <=> Nicotinate D-ribonucleoside + Orthophosphate (R03346, EC 3.1.3.5). Catalysed by 5'/3'-nucleotidase: THEMA_05935; 5'-nucleotidase / UDP-sugar diphosphatase: THEMA_04780.
* Nicotinate D-ribonucleoside <=> Nicotinate. Nicotinate D-ribonucleoside + Orthophosphate <=> Nicotinate + alpha-D-Ribose 1-phosphate + H+ (R02295, EC 2.4.2.1). Catalysed by purine-nucleoside phosphorylase: THEMA_05550, THEMA_06270.
* Deamino-NAD+ => Nicotinate D-ribonucleotide. Deamino-NAD+ + H2O <=> AMP + Nicotinate D-ribonucleotide (R03004, EC 3.6.1.9). Catalysed by nucleoside triphosphate diphosphatase: mazG (THEMA_00070).
* Nicotinamide => Nicotinate. Nicotinamide + H2O <=> Nicotinate + Ammonia (R01268, EC 3.5.1.19). Catalysed by nicotinamidase/pyrazinamidase: THEMA_02315.
* NAD+ => Nicotinamide D-ribonucleotide. NAD+ + H2O <=> AMP + Nicotinamide D-ribonucleotide (R00103, EC 3.6.1.9). Catalysed by nucleoside triphosphate diphosphatase: mazG.
* Nicotinamide D-ribonucleotide <=> NAD+. ATP + Nicotinamide D-ribonucleotide <=> Diphosphate + NAD+ (R00137, EC 2.7.7.18). Catalysed by nicotinate-nucleotide adenylyltransferase: nadD.
* NAD+ => NADP+. ATP + NAD+ <=> ADP + NADP+ (R00104, EC 2.7.1.23). Catalysed by NAD+ kinase: pnk (THEMA_05570).
* NAD+ => Nicotinamide. NAD+ + Histone N6-acetyl-L-lysine + H2O <=> Nicotinamide + Histone-L-lysine + O-Acetyl-ADP-ribose + H+ (R10633, EC 2.3.1.286). Catalysed by NAD-dependent protein deacetylase/lipoamidase: THEMA_02220.
* NAD+ => Nicotinamide. NAD+ + Protein N6-acetyl-L-lysine + H2O <=> Nicotinamide + Protein lysine + O-Acetyl-ADP-ribose + H+ (R10634, EC 2.3.1.286). Catalysed by NAD-dependent protein deacetylase/lipoamidase: THEMA_02220.
* Nicotinamide D-ribonucleotide => Nicotinamide-beta-riboside. Nicotinamide D-ribonucleotide + H2O <=> Nicotinamide-beta-riboside + Orthophosphate (R02323, EC 3.1.3.5). Catalysed by 5'/3'-nucleotidase: THEMA_05935; 5'-nucleotidase / UDP-sugar diphosphatase: THEMA_04780.
* Nicotinamide-beta-riboside <=> Nicotinamide. Nicotinamide-beta-riboside + Orthophosphate <=> Nicotinamide + alpha-D-Ribose 1-phosphate (R02294, EC 2.4.2.1). Catalysed by purine-nucleoside phosphorylase: THEMA_05550, THEMA_06270.

Compounds on the reference map, across all species
NAD+; NADP+; Pyruvate; Succinate; L-Aspartate; Glycerone phosphate; Fumarate; Nicotinamide; Propanoate; Succinate semialdehyde; Nicotinate; 4-Aminobutanoate; Nicotinamide D-ribonucleotide; Nicotine; Deamino-NAD+; 2,3-Dimethylmaleate; 6-Hydroxynicotinate; (S)-6-Hydroxynicotine; 2,5-Dihydroxypyridine; Nicotinate D-ribonucleotide; 6-Hydroxypseudooxynicotine; Maleic acid; Maleamate; Methylitaconate; 1-Methylnicotinamide; 2-Methyleneglutarate; (R)-6-Hydroxynicotine; 2,6-Dihydroxypyridine; Nicotinamide-beta-riboside; 2,3,6-Trihydroxypyridine; (2R,3S)-2,3-Dimethylmalate; Quinolinate; 6-Oxo-1,4,5,6-tetrahydronicotinate; Nicotinurate; Iminoaspartate; Nicotinate D-ribonucleoside; N1-Methyl-2-pyridone-5-carboxamide; N1-Methyl-4-pyridone-5-carboxamide; 1-Methylpyrrolinium; 2,6-Dihydroxynicotinate; 2,6-Dihydroxypseudooxynicotine; 4-Methylaminobutyrate; 2,6-Dihydroxy-N-methylmyosmine; Blue pigment; 2-Formylglutarate; (R)-Nicotine; (S)-2-(Hydroxymethyl)glutarate; N-Formylmaleamic acid; 4-Oxo-1-(3-pyridyl)-1-butanone; 3-Succinoylpyridine; 6-Hydroxy-3-succinoylpyridine; Pseudooxynicotine; 3,3'-Bipyridine-2,2',5,5',6,6'-hexol; 5-(N-Methyl-4,5-dihydro-1H-pyrrol-2-yl)pyridin-2-ol; N-Methylmyosmine

Modules complete in this genome
* NAD biosynthesis, aspartate => quinolinate => NAD (M00115)

Related pathways
* Citrate cycle (TCA cycle); Alanine, aspartate and glutamate metabolism; Tryptophan metabolism; Pyruvate metabolism; C5-Branched dibasic acid metabolism
